Phenylalanine metabolism - Halalkalibacter krulwichiae
KEGG pathway bkw00360
Organism: Halalkalibacter krulwichiae (Prokaryotes > Bacteria > Bacilli > Halalkalibacter)
Genes are placed on KEGG's reference pathway by orthology. The organism may not use every step.
Class: Metabolism > Amino acid metabolism

Reactions
trans-3-Hydroxycinnamate => trans-2,3-Dihydroxycinnamate. trans-3-Hydroxycinnamate + Oxygen + NADH + H+ <=> trans-2,3-Dihydroxycinnamate + H2O + NAD+ (R06787, EC 1.14.13.127). Catalysed by 3-(3-hydroxy-phenyl)propionate hydroxylase: pcpB (BkAM31D_08515).
2-Hydroxy-2,4-pentadienoate => 4-Hydroxy-2-oxopentanoate. 2-Hydroxy-2,4-pentadienoate + H2O <=> 4-Hydroxy-2-oxopentanoate (R02601, EC 4.2.1.80). Catalysed by 2-keto-4-pentenoate hydratase: tesE (BkAM31D_08365).
4-Hydroxy-2-oxopentanoate => Acetaldehyde. Acetaldehyde + Pyruvate <=> 4-Hydroxy-2-oxopentanoate (R00750, EC 4.1.3.39). Catalysed by 4-hydroxy 2-oxovalerate aldolase: BkAM31D_23410.
Acetaldehyde <=> Acetyl-CoA. Acetaldehyde + CoA + NAD+ <=> Acetyl-CoA + NADH + H+ (R00228, EC 1.2.1.10). Catalysed by acetaldehyde dehydrogenase: mhpF (BkAM31D_23415).
Phenylacetyl-CoA => 2-(1,2-Epoxy-1,2-dihydrophenyl)acetyl-CoA. Phenylacetyl-CoA + Oxygen + NADPH + H+ <=> 2-(1,2-Epoxy-1,2-dihydrophenyl)acetyl-CoA + H2O + NADP+ (R09838, EC 1.14.13.149). Catalysed by ring-1,2-phenylacetyl-CoA epoxidase subunit PaaA: paaA_1 (BkAM31D_02985), paaA_2 (BkAM31D_07665); ring-1,2-phenylacetyl-CoA epoxidase subunit PaaC: BkAM31D_03000.
2-(1,2-Epoxy-1,2-dihydrophenyl)acetyl-CoA <=> 2-Oxepin-2(3H)-ylideneacetyl-CoA (R09837, EC 5.3.3.18). Catalysed by 2-(1,2-epoxy-1,2-dihydrophenyl)acetyl-CoA isomerase: fcbB2 (BkAM31D_24745), paaF_6 (BkAM31D_09005).
3-Oxo-5,6-dehydrosuberyl-CoA => 5-Carboxy-2-pentenoyl-CoA. 3-Oxo-5,6-dehydrosuberyl-CoA + CoA <=> 5-Carboxy-2-pentenoyl-CoA + Acetyl-CoA (R09839, EC 2.3.1.223). Catalysed by 2-(1,2-epoxy-1,2-dihydrophenyl)acetyl-CoA isomerase: fcbB2, paaF_6.
(3S)-3-Hydroxyadipyl-CoA => 3-Oxoadipyl-CoA. (3S)-3-Hydroxyadipyl-CoA + NAD+ <=> 3-Oxoadipyl-CoA + NADH + H+ (R06941, EC 1.1.1.157). Catalysed by 3-hydroxybutyryl-CoA dehydrogenase: mmgB_1 (BkAM31D_02830), paaH (BkAM31D_03010), mmgB_2 (BkAM31D_03015), mmgB_5 (BkAM31D_24660), mmgB_4 (BkAM31D_08970).
3-(3-Hydroxyphenyl)propanoic acid => 3-(2,3-Dihydroxyphenyl)propanoate. 3-(3-Hydroxyphenyl)propanoic acid + Oxygen + NADH + H+ <=> 3-(2,3-Dihydroxyphenyl)propanoate + H2O + NAD+ (R06786, EC 1.14.13.127). Catalysed by 3-(3-hydroxy-phenyl)propionate hydroxylase: pcpB.
Phenylpyruvate <=> L-Phenylalanine. L-Phenylalanine + 2-Oxoglutarate <=> Phenylpyruvate + L-Glutamate (R00694, EC 2.6.1.1, 2.6.1.9). Catalysed by aspartate aminotransferase: BkAM31D_11200; histidinol-phosphate aminotransferase: hisC (BkAM31D_11045).
D-Phenylalanine <=> Phenylpyruvate. D-Phenylalanine + 2-Oxoglutarate <=> Phenylpyruvate + D-Glutamate (R01582, EC 2.6.1.21). Catalysed by D-alanine transaminase: dat_2 (BkAM31D_17000).
2-Phenylacetamide => Phenylacetic acid. 2-Phenylacetamide + H2O <=> Phenylacetic acid + Ammonia (R02540, EC 3.5.1.4). Catalysed by amidase: gatA_4 (BkAM31D_08485), gatA_3 (BkAM31D_03320).
L-Phenylalanine => 2-Phenylacetamide. L-Phenylalanine + Oxygen <=> 2-Phenylacetamide + CO2 (R00698, EC 1.11.1.21). Catalysed by catalase-peroxidase: katG (BkAM31D_02710).
Phenethylamine <=> Phenylacetaldehyde. Phenethylamine + Oxygen + H2O <=> Phenylacetaldehyde + Ammonia + Hydrogen peroxide (R02613, EC 1.4.3.4). Catalysed by monoamine oxidase: puo (BkAM31D_12655).
Phenylethyl alcohol <=> Phenylacetaldehyde. Phenylethyl alcohol + NAD+ <=> Phenylacetaldehyde + NADH + H+ (R02611, EC 1.1.1.90). Catalysed by aryl-alcohol dehydrogenase: xylB_4 (BkAM31D_23910).
